Pathway: Basal transcription factors - Tigriopus californicus (tidepool copepod)
KEGG pathway tcf03022
Organism: Tigriopus californicus (tidepool copepod) (Eukaryotes > Animals > other Arthropods > Crustaceans)
The steps and any description are KEGG's general ones. This genome's genes are matched to them by orthology.
Only part of this genome's gene assignments is listed here.
Class: Genetic Information Processing > Transcription

Genes:
Cdk7 (131887952): cyclin-dependent kinase 7 [K02202; EC 2.7.11.22, 2.7.11.23]
Tbp (131883937): transcription initiation factor TFIID TATA-box-binding protein [K03120]
131888210: transcription initiation factor TFIIA large subunit [K03122]
131882854: transcription initiation factor TFIIA small subunit [K03123]
TfIIB (131887846): transcription initiation factor TFIIB [K03124]
Taf1 (131881376): transcription initiation factor TFIID subunit 1 [K03125; EC 2.3.1.48, 2.7.11.1]
131880260: transcription initiation factor TFIID subunit 12 [K03126]
131883952: transcription initiation factor TFIID subunit 13 [K03127]
Taf2 (131881453): transcription initiation factor TFIID subunit 2 [K03128]
131882969: TAF6-like RNA polymerase II p300/CBP-associated factor-associated factor 65 kDa subunit 6L [K03131]
Taf7 (131887585): transcription initiation factor TFIID subunit 7 [K03132]
131888109: transcription initiation factor TFIID subunit 10 [K03134]
Taf11 (131877490): transcription initiation factor TFIID subunit 11 [K03135]
TfIIEalpha (131882020): transcription initiation factor TFIIE subunit alpha [K03136]
TfIIEbeta (131893038): transcription initiation factor TFIIE subunit beta [K03137]
TfIIFalpha (131878893): transcription initiation factor TFIIF subunit alpha [K03138]
TfIIFbeta (131890262): transcription initiation factor TFIIF subunit beta [K03139; EC 5.6.2.-]
Tfb1 (131888508): transcription initiation factor TFIIH subunit 1 [K03141]
Ssl1 (131893333): transcription initiation factor TFIIH subunit 2 [K03142]
Tfb4 (131881180): transcription initiation factor TFIIH subunit 3 [K03143]
mrn (131876974): transcription initiation factor TFIIH subunit 4 [K03144]
CycH (131881261): cyclin H [K06634]
Mat1 (131879834): CDK-activating kinase assembly factor MAT1 [K10842]
hay (131887937): DNA excision repair protein ERCC-3 [K10843; EC 5.6.2.4]
Xpd (131887483): DNA excision repair protein ERCC-2 [K10844; EC 5.6.2.3]
Tfb5 (131880701): TFIIH basal transcription factor complex TTD-A subunit [K10845]
Taf9 (131882978): transcription initiation factor TFIID subunit 9 [K14535]
Taf8 (131884609): transcription initiation factor TFIID subunit 8 [K14649]
